Organism: Mus musculus (translated from human by orthology)

Regulation collected from pathway and interaction resources:
1. Tnfsf12 (Tumor necrosis factor ligand superfamily member 12) activates [this gene product] [CellChatDB, CellPhoneDB, CellTalkDB, EMBRACE, Fantom5, Guide2Pharma, HPMR, HPRD, ICELLNET, InnateDB, KEGG, Lit-BM-17, NetPath, Ramilowski2015, SPIKE, UniProt, Wang, Wojtowicz2020, connectomeDB2020, iTALK, scConnect; PMID 11728344, 12529173, 12787562, 11239407, 23750247, 23438059, 16526941, 16189514]
2. Tnfsfm13 activates [this gene product] [CellChatDB, CellPhoneDB, CellTalkDB, EMBRACE, Fantom5, Guide2Pharma, HPMR, HPRD, ICELLNET, InnateDB, KEGG, Lit-BM-17, NetPath, Ramilowski2015, SPIKE, UniProt, Wang, Wojtowicz2020, connectomeDB2020, iTALK, scConnect; PMID 11728344, 12529173, 12787562, 11239407, 23750247, 23438059, 16526941, 16189514]
3. Trem2 (Triggering receptor expressed on myeloid cells 2) acts on [this gene product] [Cellinker, Wojtowicz2020; PMID 32822567]
4. Dnmt3a (DNA (cytosine-5)-methyltransferase 3A) induces transcription of [this gene product] [ExTRI, NTNU.Curated; PMID 24895120]
5. Maml1 (Mastermind-like protein 1) represses transcription of [this gene product] [TRRUST; PMID 18503747]
6. Nfatc2 (Nuclear factor of activated T-cells, cytoplasmic 2) induces transcription of [this gene product] [ExTRI, NTNU.Curated; PMID 22767506]
7. Nr1i2 (Nuclear receptor subfamily 1 group I member 2) induces transcription of [this gene product] [TRRUST, DoRothEA confidence D; PMID 21072196]
8. Rara (Retinoic acid receptor alpha) induces transcription of [this gene product] [ExTRI, NTNU.Curated; PMID 22521346]
9. Binding partners, no direction known: Rac2 [HPRD, NetPath; PMID 14573547, 17018610]; Slc30a2 [HuRI, IntAct; PMID 25416956, 31515488, 32296183]; Traf1 [HINT, HPRD, NetPath, SPIKE; PMID 11728344, 12529173, 12767899, 16713569]; Traf2 [BioGRID, HINT, HPRD, NetPath, SPIKE; PMID 11728344, 12529173, 21525013, 12767899, 18606850, 16713569]; Traf3 [HPRD, NetPath; PMID 11728344, 12767899]; Traf5 [HPRD, NetPath; PMID 12529173, 12767899]

Target: Tnfrsf12a
Identifier: Q9CR75
Protein name: Tumor necrosis factor receptor superfamily member 12A